Organism: Sinorhizobium saheli. Proteins placed by automatic annotation (unreviewed entries).

Sub-pathway: chorismate from D-erythrose 4-phosphate and phosphoenolpyruvate
Step 2 of 7: 3-dehydroquinate synthase (EC 4.2.3.4). Genes: aroB (ATB98_12050, A0A178Y7U3)
  7-phospho-2-dehydro-3-deoxy-D-arabino-heptonate = 3-dehydroquinate + phosphate [RHEA:21968]
Step 3 of 7: 3-dehydroquinate dehydratase (EC 4.2.1.10). Genes: aroQ (ATB98_07300, A0A178Y402), aroQ (ATB98_26950, A0A178YNT7)
  3-dehydroquinate = 3-dehydroshikimate + H2O [RHEA:21096]
Step 4 of 7: shikimate dehydrogenase (NADP(+)) (EC 1.1.1.25). Genes: aroE (ATB98_07310, A0A178Y3R3), aroE (ATB98_25310, A0A178Y627), ATB98_18995 (A0A178YBT2)
  shikimate + NADP(+) = 3-dehydroshikimate + NADPH + H(+) [RHEA:17737]
Step 5 of 7: shikimate kinase (EC 2.7.1.71). Genes: aroK (ATB98_12055, A0A178Y9N9)
  shikimate + ATP = 3-phosphoshikimate + ADP + H(+) [RHEA:13121]
Step 6 of 7: 3-phosphoshikimate 1-carboxyvinyltransferase (EC 2.5.1.19). Genes: aroA (ATB98_20210, A0A178YS72)
  3-phosphoshikimate + phosphoenolpyruvate = 5-O-(1-carboxyvinyl)-3-phosphoshikimate + phosphate [RHEA:21256]
Step 7 of 7: chorismate synthase (EC 4.2.3.5). Genes: aroC (ATB98_18225, A0A178YBE5)
  5-O-(1-carboxyvinyl)-3-phosphoshikimate = chorismate + phosphate [RHEA:21020]

Pathway: chorismate biosynthesis (metabolic intermediate biosynthesis) in Sinorhizobium saheli.
